Organism: Caulobacter zeae. Proteins placed by automatic annotation (unreviewed entries).

Sub-pathway: ADP-L-glycero-beta-D-manno-heptose from D-glycero-beta-D-manno-heptose 7-phosphate
Step 3 of 4: D-glycero-beta-D-manno-heptose 1-phosphate adenylyltransferase (EC 2.7.7.70); D-glycero-beta-D-manno-heptose-7-phosphate kinase (EC 2.7.1.167). Genes: hldE (SGCZBJ_24830, A0A2N5CYI2)
  D-glycero-beta-D-manno-heptose 1-phosphate + ATP + H(+) = ADP-D-glycero-beta-D-manno-heptose + diphosphate [RHEA:27465]
  D-glycero-beta-D-manno-heptose 7-phosphate + ATP = D-glycero-beta-D-manno-heptose 1,7-bisphosphate + ADP + H(+) [RHEA:27473]
Step 4 of 4: ADP-glyceromanno-heptose 6-epimerase (EC 5.1.3.20). Genes: rfaD (SGCZBJ_20895, A0A2N5D4W2)
  ADP-D-glycero-beta-D-manno-heptose = ADP-L-glycero-beta-D-manno-heptose [RHEA:17577]

Pathway: ADP-L-glycero-beta-D-manno-heptose biosynthesis (nucleotide-sugar biosynthesis) in Caulobacter zeae.
